Pseudomonas donghuensis SVBP6
=============================

Carbohydrate-active enzymes of this genome, by CAZy family (locus or protein name [GenBank protein]).
Taxonomy ID: 1163398
Lineage: cellular organisms; Bacteria; Pseudomonadati; Pseudomonadota; Gammaproteobacteria; Pseudomonadales; Pseudomonadaceae; Pseudomonas
Glycoside Hydrolases (GH) in 30 proteins; GlycosylTransferases (GT) in 42 proteins; Polysaccharide Lyases (PL) in 3 proteins; Carbohydrate Esterases (CE) in 3 proteins; Auxiliary Activitys (AA) in 1 proteins; Carbohydrate-Binding Modules (CBM) in 9 proteins

GH3 (2): QYF67_17735 (NagZ) [WKY31083.1]; QYF67_21235 (BglX) [WKY27375.1]
GH13 (3): QYF67_15225 (TreS) [WKY26272.1]; QYF67_15230 [WKY26273.1]; QYF67_15195 [WKY26266.1]
GH17 (1): QYF67_19555 [WKY27065.1]
GH17+GT2 (1): QYF67_05720 [WKY29497.1]
GH18+CBM12 (1): QYF67_13745 [WKY25986.1]
GH19 (4): QYF67_10035 [WKY30303.1]; QYF67_06045 [WKY29562.1]; QYF67_06645 [WKY29673.1]; QYF67_19010 [WKY26961.1]
GH23 (3): QYF67_17805 [WKY26747.1]; QYF67_05190 (MltF) [WKY29394.1]; QYF67_17435 [WKY31080.1]
GH23+CBM50+CBM50 (1): QYF67_09030 [WKY30120.1]
GH32 (1): QYF67_12125 [WKY30696.1]
GH50 (1): QYF67_20525 [WKY27243.1]
GH73 (1): QYF67_07800 (FlgJ) [WKY29889.1]
GH77 (1): QYF67_15190 (MalQ) [WKY26265.1]
GH102 (1): QYF67_02030 [WKY28799.1]
GH103 (2): QYF67_23370 (MltB) [WKY27767.1]; QYF67_23335 [WKY27760.1]
GH186 (1): QYF67_01745 [WKY28744.1]
GHnc (3): QYF67_22445 [WKY27599.1]; QYF67_18490 (MltG) [WKY26871.1]; QYF67_23365 [WKY27766.1]
GT2 (8): QYF67_01750 (MdoH) [WKY28745.1]; QYF67_07820 [WKY29893.1]; QYF67_20850 [WKY27302.1]; QYF67_01495 [WKY28696.1]; QYF67_14275 [WKY26089.1]; QYF67_12050 [WKY30684.1]; QYF67_14280 [WKY26090.1]; QYF67_22100 (Alg8) [WKY27535.1]
GT2+GT2 (1): QYF67_07710 [WKY29873.1]
GT2+GT2+GT4 (1): QYF67_07815 [WKY29892.1]
GT4 (12): QYF67_19275 [WKY27011.1]; QYF67_24615 [WKY27996.1]; QYF67_15460 [WKY26316.1]; QYF67_19300 [WKY27016.1]; QYF67_19365 [WKY27029.1]; QYF67_19280 [WKY27012.1]; QYF67_14265 [WKY26087.1]; QYF67_21460 [WKY27417.1]; QYF67_02200 [WKY30973.1]; QYF67_17845 [WKY26754.1]; QYF67_02175 [WKY28826.1]; QYF67_04000 [WKY29167.1]
GT5 (1): QYF67_15180 (GlgA) [WKY26263.1]
GT9 (2): QYF67_24625 (WaaF) [WKY27998.1]; QYF67_24620 (WaaC) [WKY27997.1]
GT19 (1): QYF67_05835 (LpxB) [WKY29520.1]
GT28 (1): QYF67_21795 (MurG) [WKY27482.1]
GT30 (1): QYF67_02250 (WaaA) [WKY28838.1]
GT35 (1): QYF67_01665 [WKY28729.1]
GT51 (4): QYF67_22790 (MrcB) [WKY27657.1]; QYF67_02940 (PbpC) [WKY28970.1]; QYF67_01355 [WKY28668.1]; QYF67_01240 (MtgA) [WKY28645.1]
GT104 (1): QYF67_18760 (EarP) [WKY26917.1]
GT119 (2): QYF67_21800 (FtsW) [WKY31112.1]; QYF67_23375 (RodA) [WKY31126.1]
GT121 (2): QYF67_14270 [WKY26088.1]; QYF67_02210 [WKY30975.1]
GTnc (2): QYF67_02190 [WKY28829.1]; QYF67_12490 [WKY30764.1]
PL5 (2): QYF67_22130 [WKY27540.1]; QYF67_12010 [WKY30676.1]
PL7 (1): QYF67_10555 [WKY30395.1]
CE4 (1): QYF67_08290 (PuuE) [WKY29981.1]
CE9 (1): QYF67_05225 (NagA) [WKY29400.1]
CE11 (1): QYF67_21765 (LpxC) [WKY27476.1]
AA10 (1): QYF67_07045 [WKY29750.1]
CBM48+GH13 (3): QYF67_15220 (GlgB) [WKY26271.1]; QYF67_15205 (GlgX) [WKY26268.1]; QYF67_15185 (TreZ) [WKY26264.1]
CBM50 (4): QYF67_05920 [WKY29537.1]; QYF67_02390 [WKY28866.1]; QYF67_25315 (LysM) [WKY28132.1]; QYF67_06310 [WKY29609.1]